Pathway: Taurine and hypotaurine metabolism - Streptomyces malaysiensis HNM0141
KEGG pathway ssoi00430
Organism: Streptomyces malaysiensis HNM0141 (Prokaryotes > Bacteria > Actinomycetota > Streptomyces)
Projected from a reference pathway through KEGG orthologs, so not all of it need apply to this organism.
Class: Metabolism > Metabolism of other amino acids

Phosphate acetyltransferase-acetate kinase pathway, acetyl-CoA => acetate (module M00579, complete in this genome)
(1) Acetyl-CoA <=> Acetyl phosphate. Acetyl-CoA + Orthophosphate <=> CoA + Acetyl phosphate (R00230, EC 2.3.1.8). Catalysed by phosphate acetyltransferase: pta (I1A49_30500).
(2) Acetyl phosphate <=> Acetate. ATP + Acetate <=> ADP + Acetyl phosphate (R00315, EC 2.7.2.1). Catalysed by acetate kinase: I1A49_30495.

Further reactions
- L-Cysteate => Taurine. L-Cysteate <=> Taurine + CO2 (R01682, EC 4.1.1.15). Catalysed by glutamate decarboxylase: I1A49_21740.
- 2-Oxoglutarate + Taurine => L-Glutamate + Sulfoacetaldehyde. Taurine + 2-Oxoglutarate <=> Sulfoacetaldehyde + L-Glutamate (R01684, EC 2.6.1.55). Catalysed by taurine---2-oxoglutarate transaminase: I1A49_24615.
- L-Glutamate => 2-Oxoglutarate. L-Glutamate + NAD+ + H2O <=> 2-Oxoglutarate + Ammonia + NADH + H+ (R00243, EC 1.4.1.2). Catalysed by glutamate dehydrogenase: I1A49_19330.
- Taurine => 5-L-Glutamyl-taurine. (5-L-Glutamyl)-peptide + Taurine <=> Peptide + 5-L-Glutamyl-taurine (R01687, EC 2.3.2.2). Catalysed by gamma-glutamyltranspeptidase / glutathione hydrolase: I1A49_00655, I1A49_28025, ggt (I1A49_34195).
- Taurine => Aminoacetaldehyde + Sulfite. Taurine + 2-Oxoglutarate + Oxygen <=> Sulfite + Aminoacetaldehyde + Succinate + CO2 (R05320, EC 1.14.11.17). Catalysed by taurine dioxygenase: I1A49_04140.
- L-Alanine <=> Pyruvate. L-Alanine + NAD+ + H2O <=> Pyruvate + Ammonia + NADH + H+ (R00396, EC 1.4.1.1). Catalysed by alanine dehydrogenase: ald (I1A49_11760).
- 3-Sulfino-L-alanine => Hypotaurine. 3-Sulfino-L-alanine <=> Hypotaurine + CO2 (R02466, EC 4.1.1.15). Catalysed by glutamate decarboxylase: I1A49_21740.

Modules complete in this genome
- Phosphate acetyltransferase-acetate kinase pathway, acetyl-CoA => acetate (M00579)
